Plant polysaccharide degradation in Fournierella massiliensis DSM 100451
Subsystem of AGORA2 Fournierella massiliensis DSM 100451, a genome-scale metabolic model of Fournierella massiliensis DSM 100451, version 2.01. It holds 4 reactions and 1 gene.

1. a-galactosidase (melibiose) (GALS3), EC 3.2.1.22
   H2O + Melibiose => D-Galactose + D-glucose  (cytosol)
   Genes: BN3267_RS08745
   MetaNetX MNXR93706

2. a-galactosidase (stachyose) (STYSGH), EC 3.2.1.22
   H2O + Stachyose <=> D-Galactose + Raffinose  (cytosol)
   Genes: BN3267_RS08745
   MetaNetX MNXR35877

3. Raffinose galactohydrolase (RAFGH), EC 3.2.1.22
   H2O + Raffinose => D-Galactose + Sucrose  (cytosol)
   Genes: BN3267_RS08745
   MetaNetX MNXR32322

4. sucrose hydrolyzing enzyme (SUCR), EC 3.2.1.26
   H2O + Sucrose => D-Fructose + D-glucose  (cytosol)
   MetaNetX MNXR93687